Organism: Mycobacterium attenuatum. Proteins placed by automatic annotation (unreviewed entries).

Sub-pathway: pyridoxal 5'-phosphate from pyridoxine 5'-phosphate
Step 1 of 1: pyridoxal 5'-phosphate synthase (EC 1.4.3.5). Genes: pdxH (LAUMK136_02141, A0A498PXZ1)
  pyridoxine 5'-phosphate + O2 = pyridoxal 5'-phosphate + H2O2 [RHEA:15149]
  pyridoxamine 5'-phosphate + O2 + H2O = pyridoxal 5'-phosphate + H2O2 + NH4(+) [RHEA:15817]

Pathway: pyridoxal 5'-phosphate salvage (cofactor metabolism) in Mycobacterium attenuatum.
